A KEGG organism pathway
Organism: Naegleria gruberi (Eukaryotes > Protists > Heterolobosea > Tetramitia)
Genes are placed on KEGG's reference pathway by orthology. The organism may not use every step.

Genes
  NAEGRDRAFT_63944: hypothetical protein [K03660; EC 3.2.2.-, 4.2.99.18]
  NAEGRDRAFT_70374: hypothetical protein [K10773; EC 3.2.2.-, 4.2.99.18]
  NAEGRDRAFT_33170: hypothetical protein [K03648; EC 3.2.2.27]
  NAEGRDRAFT_52318: hypothetical protein [K03575; EC 3.2.2.31]
  NAEGRDRAFT_58770: endonuclease [K10771; EC 3.1.11.2]
  NAEGRDRAFT_70759: hypothetical protein [K08073; EC 3.1.3.32, 2.7.1.78]
  NAEGRDRAFT_72319: hypothetical protein [K08073; EC 3.1.3.32, 2.7.1.78]
  NAEGRDRAFT_62335: hypothetical protein [K10862; EC 3.1.4.-]
  NAEGRDRAFT_62711: hypothetical protein [K03512; EC 2.7.7.7, 4.2.99.-]
  NAEGRDRAFT_58866: poly(ADP-ribose) synthetase [K24070; EC 2.4.2.30]
  NAEGRDRAFT_71853: poly(ADP-ribose) polymerase [K28005; EC 2.4.2.30]
  NAEGRDRAFT_47600: hypothetical protein [K07759; EC 3.2.1.143]
  NAEGRDRAFT_48463: hypothetical protein [K07759; EC 3.2.1.143]
  NAEGRDRAFT_62344: hypothetical protein [K07759; EC 3.2.1.143]
  NAEGRDRAFT_67236: hypothetical protein [K07759; EC 3.2.1.143]
  NAEGRDRAFT_81303: poly (ADP-ribose) glycohydrolase [K07759; EC 3.2.1.143]
  NAEGRDRAFT_81354: poly (ADP-ribose) glycohydrolase [K07759; EC 3.2.1.143]
  NAEGRDRAFT_47730: BRCT domain-containing protein [K10803]
  NAEGRDRAFT_44642: hypothetical protein [K02327; EC 2.7.7.7]
  NAEGRDRAFT_71662: hypothetical protein [K02328]
  NAEGRDRAFT_59151: hypothetical protein [K02324; EC 2.7.7.7]
  NAEGRDRAFT_63811: hypothetical protein [K02325; EC 2.7.7.7]
  NAEGRDRAFT_53490: hypothetical protein [K02326; EC 2.7.7.7]
  NAEGRDRAFT_35238: PCNA proliferating cell nuclear antigen [K04802]
  NAEGRDRAFT_66232: hypothetical protein [K04802]
  NAEGRDRAFT_66154: replication factor C large subunit [K10754]
  NAEGRDRAFT_44707: hypothetical protein [K10755]
  NAEGRDRAFT_68675: hypothetical protein [K10755]
  NAEGRDRAFT_29162: hypothetical protein [K10756]
  NAEGRDRAFT_29498: hypothetical protein [K10756]
  NAEGRDRAFT_44329: hypothetical protein [K04799; EC 3.1.-.-]
  NAEGRDRAFT_68804: hypothetical protein [K01142; EC 3.1.11.2]

The pathway described above: Base excision repair - Naegleria gruberi
KEGG pathway ngr03410
Class: Genetic Information Processing > Replication and repair

Base excision repair (BER) is the predominant DNA damage repair pathway for the processing of small base lesions, derived from oxidation and alkylation damages. BER is normally defined as DNA repair initiated by lesion-specific DNA glycosylases and completed by either of the two sub-pathways: short-patch BER where only one nucleotide is replaced and long-patch BER where 2-13 nucleotides are replaced. Each sub-pathway of BER relies on the formation of protein complexes that assemble at the site of the DNA lesion and facilitate repair in a coordinated fashion. This process of complex formation appears to provide an increase in specificity and efficiency to the BER pathway, thereby facilitating the maintenance of genome integrity by preventing the accumulation of highly toxic repair intermediates.
